L-histidine biosynthesis in Massilia atriviolacea

Class: Amino-acid biosynthesis. Proteins placed by automatic annotation (unreviewed entries).

Sub-pathway: L-histidine from 5-phospho-alpha-D-ribose 1-diphosphate
Step 1 of 9: ATP phosphoribosyltransferase (EC 2.4.2.17). Genes: hisG (EJB06_14985, A0A430HL79)
  1-(5-phospho-beta-D-ribosyl)-ATP + diphosphate = 5-phospho-alpha-D-ribose 1-diphosphate + ATP [RHEA:18473]
Step 2 of 9: phosphoribosyl-ATP diphosphatase (EC 3.6.1.31). Genes: hisE (EJB06_14940, A0A430HL57)
  1-(5-phospho-beta-D-ribosyl)-ATP + H2O = 1-(5-phospho-beta-D-ribosyl)-5'-AMP + diphosphate + H(+) [RHEA:22828]
Step 3 of 9: phosphoribosyl-AMP cyclohydrolase (EC 3.5.4.19); phosphoribosyl-ATP diphosphatase (EC 3.6.1.31). Genes: hisI (EJB06_14945, A0A430HLF8)
  1-(5-phospho-beta-D-ribosyl)-5'-AMP + H2O = 1-(5-phospho-beta-D-ribosyl)-5-[(5-phospho-beta-D-ribosylamino)methylideneamino]imidazole-4-carboxamide [RHEA:20049]
  1-(5-phospho-beta-D-ribosyl)-ATP + H2O = 1-(5-phospho-beta-D-ribosyl)-5'-AMP + diphosphate + H(+) [RHEA:22828]
Step 4 of 9: 1-(5-phosphoribosyl)-5-[(5-phosphoribosylamino)methylideneamino]imidazole-4-carboxamide isomerase (EC 5.3.1.16). Genes: hisA (EJB06_14955, A0A430HL24)
  1-(5-phospho-beta-D-ribosyl)-5-[(5-phospho-beta-D-ribosylamino)methylideneamino]imidazole-4-carboxamide = 5-[(5-phospho-1-deoxy-D-ribulos-1-ylimino)methylamino]-1-(5-phospho-beta-D-ribosyl)imidazole-4-carboxamide [RHEA:15469]
Step 5 of 9: imidazole glycerol-phosphate synthase (EC 4.3.2.10). Genes: hisF (EJB06_14950, A0A430HL33)
  5-[(5-phospho-1-deoxy-D-ribulos-1-ylimino)methylamino]-1-(5-phospho-beta-D-ribosyl)imidazole-4-carboxamide + L-glutamine = D-erythro-1-(imidazol-4-yl)glycerol 3-phosphate + 5-amino-1-(5-phospho-beta-D-ribosyl)imidazole-4-carboxamide + L-glutamate + H(+) [RHEA:24793]
Step 5 of 9: imidazole glycerol-phosphate synthase (EC 4.3.2.10); glutaminase (EC 3.5.1.2). Genes: hisH (EJB06_14960, A0A430HL46)
  5-[(5-phospho-1-deoxy-D-ribulos-1-ylimino)methylamino]-1-(5-phospho-beta-D-ribosyl)imidazole-4-carboxamide + L-glutamine = D-erythro-1-(imidazol-4-yl)glycerol 3-phosphate + 5-amino-1-(5-phospho-beta-D-ribosyl)imidazole-4-carboxamide + L-glutamate + H(+) [RHEA:24793]
  L-glutamine + H2O = L-glutamate + NH4(+) [RHEA:15889]
Step 6 of 9: imidazoleglycerol-phosphate dehydratase (EC 4.2.1.19). Genes: hisB (EJB06_14965, A0A430HL91)
  D-erythro-1-(imidazol-4-yl)glycerol 3-phosphate = 3-(imidazol-4-yl)-2-oxopropyl phosphate + H2O [RHEA:11040]
Step 7 of 9: histidinol-phosphate transaminase (EC 2.6.1.9). Genes: hisC (EJB06_21160, A0A430HI69), hisC (EJB06_14970, A0A430HL77)
  L-histidinol phosphate + 2-oxoglutarate = 3-(imidazol-4-yl)-2-oxopropyl phosphate + L-glutamate [RHEA:23744]
Step 9 of 9: histidinol dehydrogenase (EC 1.1.1.23). Genes: hisD (EJB06_14980, A0A430HL83)
  L-histidinol + 2 NAD(+) + H2O = L-histidine + 2 NADH + 3 H(+) [RHEA:20641]

Not placed at a step:
Other members. Genes: hisZ (EJB06_12240, A0A430HNI0)
